# External stimuli response > pathogen > pattern-triggered immunity (PTI) network > bacterial elicitor response > FLS2-BAK1 flagellin receptor complex > dynamically associated protein kinase (BIK1)

Organism: Solanum lycopersicum
Source: MapMan bin assignment (PLAZA 5.0)

Genes assigned to this bin (5):
Solyc06g005500.4, LOC101252213, LOC101262160, LOC101253190, LOC101260038

Identifier: 26.9.1.1.1.3
Parent bin: External stimuli response > pathogen > pattern-triggered immunity (PTI) network > bacterial elicitor response > FLS2-BAK1 flagellin receptor complex
